Sphingolipid metabolism - Tautonia plasticadhaerens
KEGG pathway tpla00600
Organism: Tautonia plasticadhaerens (Prokaryotes > Bacteria > Planctomycetota > Tautonia)
The steps and any description are KEGG's general ones. This genome's genes are matched to them by orthology.
Class: Metabolism > Lipid metabolism

[Reactions]
N-Acylsphingosine => Glucosylceramide. UDP-glucose + N-Acylsphingosine <=> UDP + Glucosylceramide (R01497, EC 2.4.1.80). Catalysed by ceramide glucosyltransferase: ElP_65440.
Sulfatide => Galactosylceramide. Sulfatide + H2O <=> Galactosylceramide + Sulfate (R04856, EC 3.1.6.1). Catalysed by arylsulfatase: atsA_13 (ElP_23930), atsA_18 (ElP_39450), atsA_21 (ElP_41430), atsA_26 (ElP_59320), atsA_27 (ElP_67770).
